Organism: Cellulomonas terrae. Proteins placed by automatic annotation (unreviewed entries).

Member: aconitate hydratase (EC 4.2.1.3). Genes: CTE05_05380 (A0A511JG65)
  citrate = D-threo-isocitrate [RHEA:10336]
Member: 3-isopropylmalate dehydratase (EC 4.2.1.33). Genes: leuC (CTE05_12550, A0A511JI69)
  (2R,3S)-3-isopropylmalate = (2S)-2-isopropylmalate [RHEA:32287]

Pathway: propanoate degradation (organic acid metabolism) in Cellulomonas terrae.
